D-Arginine and D-ornithine metabolism in unclassified Lachnoclostridium (metagenomic species pangenome msp_0056)
Subsystem of Gut microbiome atlas model msp_0056, a genome-scale metabolic model of unclassified Lachnoclostridium (metagenomic species pangenome msp_0056). It holds 3 reactions.
The model file names no subsystems; reactions are grouped by the subsystem or pathway that their identifiers have in BiGG, VMH, KEGG or MetaCyc, so a group may be only a fragment of its pathway.

1. D-threo-2,4-diaminopentanoate:NADP+ oxidoreductase(phosphorylating) (rxn02931), EC 1.2.1.12, 1.4.1.12
   H2O + NADP + 2,4-Diaminopentanoate ⇌ NADPH + NH3 + H+ + 2-Amino-4-oxopentanoate  (cytosol)

2. D-Ornithine:2-oxoglutarate aminotransferase (rxn06168), EC 2.6.1.21
   D-Ornithine + 2-Oxo acid ⇌ H+ + 2-Oxo-5-aminovalerate + D-Amino acid  (cytosol)

3. D-Arginine:2-oxoglutarate aminotransferase (rxn06281), EC 2.6.1.21
   D-Arginine + 2-Oxo acid ⇌ H+ + 2-Oxo-5-guanidinopentanoate + D-Amino acid  (cytosol)